# Fatty acid degradation - Olleya aquimaris
KEGG pathway oaq00071
Organism: Olleya aquimaris (Prokaryotes > Bacteria > Bacteroidota > Olleya)
Genes are placed on KEGG's reference pathway by orthology. The organism may not use every step.
Class: Metabolism > Lipid metabolism

Reactions
* (S)-3-Hydroxyhexadecanoyl-CoA <=> 3-Oxopalmitoyl-CoA. (S)-3-Hydroxyhexadecanoyl-CoA + NAD+ <=> 3-Oxopalmitoyl-CoA + NADH + H+ (R04737, EC 1.1.1.35). Catalysed by 3-hydroxyacyl-CoA dehydrogenase: DZC78_05270.
* 3-Oxopalmitoyl-CoA <=> Tetradecanoyl-CoA + Acetyl-CoA. Tetradecanoyl-CoA + Acetyl-CoA <=> CoA + 3-Oxopalmitoyl-CoA (R03991, EC 2.3.1.16). Catalysed by acetyl-CoA acyltransferase: DZC78_05275.
* (S)-3-Hydroxytetradecanoyl-CoA <=> 3-Oxotetradecanoyl-CoA. (S)-3-Hydroxytetradecanoyl-CoA + NAD+ <=> 3-Oxotetradecanoyl-CoA + NADH (R04739, EC 1.1.1.35). Catalysed by 3-hydroxyacyl-CoA dehydrogenase: DZC78_05270.
* 3-Oxotetradecanoyl-CoA <=> Lauroyl-CoA + Acetyl-CoA. Lauroyl-CoA + Acetyl-CoA <=> CoA + 3-Oxotetradecanoyl-CoA (R03858, EC 2.3.1.16). Catalysed by acetyl-CoA acyltransferase: DZC78_05275.
* (S)-3-Hydroxydodecanoyl-CoA <=> 3-Oxododecanoyl-CoA. (S)-3-Hydroxydodecanoyl-CoA + NAD+ <=> 3-Oxododecanoyl-CoA + NADH + H+ (R04741, EC 1.1.1.35). Catalysed by 3-hydroxyacyl-CoA dehydrogenase: DZC78_05270.
* 3-Oxododecanoyl-CoA <=> Decanoyl-CoA + Acetyl-CoA. Decanoyl-CoA + Acetyl-CoA <=> CoA + 3-Oxododecanoyl-CoA (R04742, EC 2.3.1.16). Catalysed by acetyl-CoA acyltransferase: DZC78_05275.
* (S)-Hydroxydecanoyl-CoA <=> 3-Oxodecanoyl-CoA. (S)-Hydroxydecanoyl-CoA + NAD+ <=> 3-Oxodecanoyl-CoA + NADH + H+ (R04743, EC 1.1.1.35). Catalysed by 3-hydroxyacyl-CoA dehydrogenase: DZC78_05270.
* 3-Oxodecanoyl-CoA <=> Octanoyl-CoA + Acetyl-CoA. Octanoyl-CoA + Acetyl-CoA <=> CoA + 3-Oxodecanoyl-CoA (R03778, EC 2.3.1.16). Catalysed by acetyl-CoA acyltransferase: DZC78_05275.
* (S)-3-Hydroxyoctanoyl-CoA <=> 3-Oxooctanoyl-CoA. (S)-3-Hydroxyoctanoyl-CoA + NAD+ <=> 3-Oxooctanoyl-CoA + NADH + H+ (R04745, EC 1.1.1.35). Catalysed by 3-hydroxyacyl-CoA dehydrogenase: DZC78_05270.
* 3-Oxooctanoyl-CoA <=> Hexanoyl-CoA + Acetyl-CoA. Hexanoyl-CoA + Acetyl-CoA <=> CoA + 3-Oxooctanoyl-CoA (R04747, EC 2.3.1.16). Catalysed by acetyl-CoA acyltransferase: DZC78_05275.
* (S)-Hydroxyhexanoyl-CoA <=> 3-Oxohexanoyl-CoA. (S)-Hydroxyhexanoyl-CoA + NAD+ <=> 3-Oxohexanoyl-CoA + NADH + H+ (R04748, EC 1.1.1.35). Catalysed by 3-hydroxyacyl-CoA dehydrogenase: DZC78_05270.
* 3-Oxohexanoyl-CoA <=> Butanoyl-CoA + Acetyl-CoA. Acetyl-CoA + Butanoyl-CoA <=> CoA + 3-Oxohexanoyl-CoA (R01177, EC 2.3.1.16, 2.3.1.9). Catalysed by acetyl-CoA C-acetyltransferase: DZC78_00870; acetyl-CoA acyltransferase: DZC78_05275.
* (S)-3-Hydroxybutanoyl-CoA <=> Acetoacetyl-CoA. (S)-3-Hydroxybutanoyl-CoA + NAD+ <=> Acetoacetyl-CoA + NADH + H+ (R01975, EC 1.1.1.35). Catalysed by 3-hydroxyacyl-CoA dehydrogenase: DZC78_05270.
* Acetoacetyl-CoA <=> Acetyl-CoA. 2 Acetyl-CoA <=> CoA + Acetoacetyl-CoA (R00238, EC 2.3.1.16, 2.3.1.9). Catalysed by acetyl-CoA C-acetyltransferase: DZC78_00870; acetyl-CoA acyltransferase: DZC78_05275.
* Hexadecanoic acid <=> Palmitoyl-CoA. ATP + Hexadecanoic acid + CoA <=> AMP + Palmitoyl-CoA + Diphosphate (R01280, EC 6.2.1.3). Catalysed by long-chain-fatty-acid---CoA ligase: DZC78_05260.
* Glutaryl-CoA => Crotonoyl-CoA. Glutaryl-CoA + FAD <=> FADH2 + Crotonoyl-CoA + CO2 (R02487, EC 1.3.8.6). Catalysed by glutaryl-CoA dehydrogenase: DZC78_08695.
* Aldehyde <=> Fatty acid. Aldehyde + NAD+ + H2O <=> Fatty acid + NADH + H+ (R00631, EC 1.2.1.3). Catalysed by aldehyde dehydrogenase (NAD+): DZC78_01300.

Modules complete in this genome
* beta-Oxidation, acyl-CoA synthesis (M00086)
